Organism: Tessaracoccus bendigoensis DSM 12906. Proteins placed by automatic annotation (unreviewed entries).

Sub-pathway: menaquinol from 1,4-dihydroxy-2-naphthoate
Step 1 of 2: 1,4-dihydroxy-2-naphthoate polyprenyltransferase (EC 2.5.1.74). Genes: menA (SAMN02745244_01045, A0A1M6DX91)
  an all-trans-polyprenyl diphosphate + 1,4-dihydroxy-2-naphthoate + H(+) = a 2-demethylmenaquinol + CO2 + diphosphate [RHEA:26478]
Step 2 of 2: demethylmenaquinone methyltransferase (EC 2.1.1.163). Genes: menG (SAMN02745244_01034, A0A1M6DW92)
  a 2-demethylmenaquinol + S-adenosyl-L-methionine = a menaquinol + S-adenosyl-L-homocysteine + H(+) [RHEA:42640]

Not placed at a step:
Member: o-succinylbenzoate synthase (EC 4.2.1.113). Genes: menC (SAMN02745244_01044, A0A1M6DX61)
  (1R,6R)-6-hydroxy-2-succinyl-cyclohexa-2,4-diene-1-carboxylate = 2-succinylbenzoate + H2O [RHEA:10196]
Member: 2-succinyl-5-enolpyruvyl-6-hydroxy-3-cyclohexene-1-carboxylic-acid synthase (EC 2.2.1.9). Genes: menD (SAMN02745244_01043, A0A1M6DXB7)
  isochorismate + 2-oxoglutarate + H(+) = 5-enolpyruvoyl-6-hydroxy-2-succinyl-cyclohex-3-ene-1-carboxylate + CO2 [RHEA:25593]
Member: 1,4-dihydroxy-2-naphthoyl-CoA synthase (EC 4.1.3.36). Genes: menB (SAMN02745244_02524, A0A1M6JCJ2)
  2-succinylbenzoyl-CoA + H(+) = 1,4-dihydroxy-2-naphthoyl-CoA + H2O [RHEA:26562]

Pathway: menaquinone biosynthesis (quinol/quinone metabolism) in Tessaracoccus bendigoensis DSM 12906.
